Organism: Mus musculus (translated from human by orthology)
Evidence: text mining, prediction, high-throughput screens or automatic expansion of pathway diagrams; not curated as such by hand

Text-mined or predicted regulation:
- Transcription factors without a cited paper, each regulates transcription of [this gene product]: Cebpa, Ctcf, E2f1, Esr1, Ets1, Fos, Gata3, Hnf4a, Spi1, Tfap2c, Tp53 [PAZAR, DoRothEA confidence D]; Foxa1 [JASPAR, PAZAR, DoRothEA confidence C]; Maff, Mafk [ENCODE-proximal]

Target: Manba
Identifier: A0A0R4J092